Organism: Oropetium thomaeum
Source: MapMan bin assignment (PLAZA 5.0)

Genes assigned to this bin (1):
- Ot_Chr3_g09803

MapMan bin: Amino acid metabolism > biosynthesis > glutamate family > histidine > histidinol dehydrogenase
Identifier: 4.1.1.2.9
Parent bin: Amino acid metabolism > biosynthesis > glutamate family > histidine
